Organism: Magnetofaba australis IT-1. Proteins placed by automatic annotation (unreviewed entries).

Sub-pathway: 5-aminolevulinate from L-glutamyl-tRNA(Glu)
Step 1 of 2: glutamyl-tRNA reductase (EC 1.2.1.70). Genes: hemA (MAIT1_00923, A0A1Y2JZS3)
  (S)-4-amino-5-oxopentanoate + tRNA(Glu) + NADP(+) = L-glutamyl-tRNA(Glu) + NADPH + H(+) [RHEA:12344]
Step 2 of 2: glutamate-1-semialdehyde 2,1-aminomutase (EC 5.4.3.8). Genes: hemL (MAIT1_01115, A0A1Y2K819)
  (S)-4-amino-5-oxopentanoate = 5-aminolevulinate [RHEA:14265]

Sub-pathway: coproporphyrinogen-III from 5-aminolevulinate
Step 1 of 4: porphobilinogen synthase (EC 4.2.1.24). Genes: MAIT1_00047 (A0A1Y2K8N4)
  2 5-aminolevulinate = porphobilinogen + 2 H2O + H(+) [RHEA:24064]
Step 2 of 4: hydroxymethylbilane synthase (EC 2.5.1.61). Genes: hemC (MAIT1_00087, A0A1Y2K8C3)
  4 porphobilinogen + H2O = hydroxymethylbilane + 4 NH4(+) [RHEA:13185]
Step 3 of 4: uroporphyrinogen-III synthase (EC 4.2.1.75). Genes: MAIT1_00088 (A0A1Y2K8Q4)
  hydroxymethylbilane = uroporphyrinogen III + H2O [RHEA:18965]

Sub-pathway: protoporphyrinogen-IX from coproporphyrinogen-III (AdoMet route)
Step 1 of 1: coproporphyrinogen dehydrogenase (EC 1.3.98.3). Genes: MAIT1_01006 (A0A1Y2K037)
  coproporphyrinogen III + 2 S-adenosyl-L-methionine = protoporphyrinogen IX + 2 5'-deoxyadenosine + 2 L-methionine + 2 CO2 [RHEA:15425]

Pathway: protoporphyrin-IX biosynthesis (porphyrin-containing compound metabolism) in Magnetofaba australis IT-1.
